Organism: Chara braunii
Source: MapMan bin assignment (PLAZA 5.0)

Genes assigned to this bin (1):
- CBR_g23341

MapMan bin: Protein biosynthesis > translation termination > ribosome recycling factor (RLI/ABCE)
Identifier: 17.6.1
Parent bin: Protein biosynthesis > translation termination
